AGORA2 Enterococcus dispar ATCC 51266: Fatty acid oxidation
Organism: Enterococcus dispar ATCC 51266
3 reactions and 5 genes.

reaction | equation | compartment | EC | gene rule | PMID
Acetyl Coenzyme A Carboxylase | Acetyl-CoA + ATP + Bicarbonate => ADP + H+ + Malonyl-CoA + phosphate | cytosol | 6.4.1.2 | g.29867.CDS.1243 or g.29867.CDS.1756 | -
Malonyl Coenzyme A-Acp Transacylase | acyl carrier protein + Malonyl-CoA <=> CoA + Malonyl-[acyl-carrier protein] | cytosol | 2.3.1.85 | g.29867.CDS.505 | -
Acetyl Coenzyme A Acp Transacylase | acyl carrier protein + Acetyl-CoA <=> Acetyl-ACP + CoA | cytosol | 2.3.1.38 | g.29867.CDS.721 and g.29867.CDS.594 | -